Pathway: Acarbose and validamycin biosynthesis - Mycobacterium florentinum
KEGG pathway mfj00525
Organism: Mycobacterium florentinum (Prokaryotes > Bacteria > Actinomycetota > Mycobacterium)
Genes are placed on KEGG's reference pathway by orthology. The organism may not use every step.
Class: Metabolism > Biosynthesis of other secondary metabolites

[Reactions]
- D-Glucose 1-phosphate => dTDP-glucose. dTTP + D-Glucose 1-phosphate <=> Diphosphate + dTDP-glucose (R02328, EC 2.7.7.24). Catalysed by glucose-1-phosphate thymidylyltransferase: rmlA (MFLOJ_29590).
- dTDP-glucose => dTDP-4-oxo-6-deoxy-D-glucose. dTDP-glucose <=> dTDP-4-oxo-6-deoxy-D-glucose + H2O (R06513, EC 4.2.1.46). Catalysed by dTDP-glucose 4,6-dehydratase: rmlB1 (MFLOJ_24960).
